BMI1
Organism: Homo sapiens
Evidence: text mining, prediction, high-throughput screens or automatic expansion of pathway diagrams; not curated as such by hand
Identifier: P35226
Protein name: Polycomb complex protein BMI-1

Text-mined or predicted regulation:
- CSNK2A2 (Casein kinase II subunit alpha') acts on BMI1 [RLIMS-P; PMID 28270146]
- TBK1 (Serine/threonine-protein kinase TBK1) acts on BMI1 [REACH; PMID 28425986]
- ESR1 (Estrogen receptor) induces transcription of BMI1 [ExTRI; PMID 16582100, 24559156]
- EZH2 (Histone-lysine N-methyltransferase EZH2) induces transcription of BMI1 [ExTRI; PMID 19351856, 21465172]
- KMT2A (Histone-lysine N-methyltransferase 2A) induces transcription of BMI1 [ExTRI; PMID 19208841, 25056311]
- BCL6 (B-cell lymphoma 6 protein) induces transcription of BMI1 [IntAct, DoRothEA confidence D; PMID 27505670]
- ID1 (DNA-binding protein inhibitor ID-1) induces transcription of BMI1 [GEREDB; PMID 20697353]
- KDM5B (Lysine-specific demethylase 5B) induces transcription of BMI1 [ExTRI; PMID 18591252]
- MBD2 (Methyl-CpG-binding domain protein 2) induces transcription of BMI1 [ExTRI; PMID 24743274]
- SP1 (Transcription factor Sp1) induces transcription of BMI1 [ExTRI; PMID 23601184]
- YBX1 (Y-box-binding protein 1) induces transcription of BMI1 [ExTRI; PMID 21876555]
- ZNF277 (Zinc finger protein 277) induces transcription of BMI1 [ExTRI; PMID 20808772]
- Transcription factors without a cited paper, each regulates transcription of BMI1: CXXC4, HMGN3, PCGF2, RARA [ReMap, DoRothEA confidence D]; ETS1, FOS, FOXA1, HNF4A, MITF, STAT1, TFAP2C, VDR [PAZAR, DoRothEA confidence D]; ZNF263 [HOCOMOCO, PAZAR, DoRothEA confidence C]
- Phosphorylation at Ser110 by CSNK2A2 [RLIMS-P; PMID 28270146]
- Phosphorylation at Ser316 by TBK1 [REACH; PMID 28425986]